One subsystem of modelHpoBIGG (hanpo-GEM), a genome-scale metabolic model of Ogataea polymorpha: 11 reactions and 12 genes.

- H+ + L-glycine + succinyl-CoA -> 5-aminolevulinate + CO2 + CoA in the mitochondrion. 5-aminolevulinate synthase (EC 2.3.1.37), encoded by Hanpo2_17147. KEGG R00830. Included by getModelFromHomology
- iron(2+) + protoporphyrin -> ferroheme b + 2 H+ in the mitochondrion. ferrochelatase (EC 4.99.1.1), encoded by Hanpo2_16184. KEGG R00310. Included by getModelFromHomology
- farnesyl diphosphate + ferroheme b + H2O -> diphosphate + heme o in the mitochondrion. Heme O synthase (EC 2.5.1.-), encoded by Hanpo2_15831. PMID 11788607. KEGG R07411. Included by getModelFromHomology
- ATP + L-glutamate + tRNA(Glu) -> AMP + diphosphate + Glu-tRNA(Glu) in the cytoplasm. glutamyl-tRNA synthetase (EC 6.1.1.17), encoded by Hanpo2_83178 or Hanpo2_89468. KEGG R05578. Included by getModelFromHomology
- ATP + L-glutamate + tRNA(Glu) -> AMP + diphosphate + Glu-tRNA(Glu) in the mitochondrion. glutamyl-tRNA synthetase (EC 6.1.1.17), encoded by Hanpo2_15545. PMID 7607232. KEGG R05578. Included by getModelFromHomology
- 2 5-aminolevulinate -> H+ + 2 H2O + porphobilinogen in the cytoplasm. porphobilinogen synthase (EC 4.2.1.24), encoded by Hanpo2_88236. KEGG R00036. Included by getModelFromHomology
- H2O + 4 porphobilinogen -> 4 ammonium + preuroporphyrinogen in the cytoplasm. hydroxymethylbilane synthase (EC 2.5.1.61), encoded by Hanpo2_15549. Included by getModelFromHomology
- preuroporphyrinogen -> H2O + uroporphyrinogen III in the cytoplasm. uroporphyrinogen-III synthase (EC 4.2.1.75), encoded by Hanpo2_103670. KEGG R03165. Included by getModelFromHomology
- 4 H+ + uroporphyrinogen III -> 4 CO2 + coproporphyrinogen III in the cytoplasm. uroporphyrinogen decarboxylase (uroporphyrinogen III) (EC 4.1.1.37), encoded by Hanpo2_94825. KEGG R03197. Included by getModelFromHomology
- coproporphyrinogen III + 2 H+ + oxygen -> 2 CO2 + 2 H2O + protoporphyrinogen in the cytoplasm. coproporphyrinogen oxidase (O2 required) (EC 1.3.3.3), encoded by Hanpo2_15747. KEGG R03220. Included by getModelFromHomology
- 2 S-adenosyl-L-methionine + uroporphyrinogen III -> H+ + precorrin-2 + 2 S-adenosyl-L-homocysteine in the cytoplasm. uroporphyrinogen methyltransferase (EC 2.1.1.107), encoded by Hanpo2_15927. KEGG R03194. Included by getModelFromHomology

Subsystem: Porphyrin and chlorophyll metabolism